Clusters of the STRING functional association network
Organism: Gossypium raimondii

Mixed, incl. OCRE domain, and peptidyl-L-cysteine S-palmitoylation: A0A0D2NC50, A0A0D2NHK5, A0A0D2QR77, A0A0D2TZG5, A0A0D2V8G1
Mixed, incl. Cytochrome oxidase complex assembly protein 1, and peptidyl-L-cysteine S-palmitoylation: A0A0D2PT65, A0A0D2QDV9, A0A0D2RJ74, A0A0D2SGA7, A0A0D2UXE2
Mixed, incl. Golgin subfamily A member 5, and Translocation and assembly module TamB: A0A0D2M8B6, A0A0D2MYT6, A0A0D2NYM7, A0A0D2PJI7, A0A0D2PZG5, A0A0D2Q329, A0A0D2Q6W0, A0A0D2QST8, A0A0D2SA23, A0A0D2SFJ6, A0A0D2U2Z9, A0A0D2U3U8, A0A0D2U6V0, A0A0D2UR79, A0A0D2V751, A0A0D2VPA5, A0A0D2W189
Mixed, incl. Translocation and assembly module TamB, and Bridge-like lipid transfer protein family member 3A/B: A0A0D2M8B6, A0A0D2NYM7, A0A0D2PZG5, A0A0D2Q329, A0A0D2Q6W0, A0A0D2QST8, A0A0D2SA23, A0A0D2U2Z9, A0A0D2U3U8, A0A0D2U6V0, A0A0D2V751, A0A0D2W189
Mixed, incl. Bridge-like lipid transfer protein family member 3A/B, and Translocation and assembly module TamB: A0A0D2M8B6, A0A0D2NYM7, A0A0D2Q329, A0A0D2QST8, A0A0D2U2Z9, A0A0D2U3U8, A0A0D2U6V0
Mixed, incl. Maltodextrin water dikinase, and Uncharacterised conserved protein UCP031088, alpha/beta hydrolase, At1g15070: A0A0D2MCA5, A0A0D2QF87, A0A0D2QSP3, A0A0D2RXS2, A0A0D2UJ17
Mixed, incl. Myb/SANT-like domain, and Focadhesin/RST1: A0A0D2ML01, A0A0D2N906, A0A0D2PP97, A0A0D2Q4Z3, A0A0D2QGV8, A0A0D2QIX6, A0A0D2QM45, A0A0D2QQ78, A0A0D2R0G2, A0A0D2R7Z4, A0A0D2RHH3, A0A0D2RLH1, A0A0D2RPK9, A0A0D2RQ38, A0A0D2RYL6, A0A0D2SRE3, A0A0D2SWA9, A0A0D2TBU4, A0A0D2TKY6, A0A0D2TYN7, A0A0D2U1C7, A0A0D2U2I4, A0A0D2UGG7, A0A0D2UPK3, A0A0D2VCZ8, A0A0D2VD37, A0A0D2VE20, A0A0D2VG74
Mixed, incl. Focadhesin/RST1, and FCERI mediated MAPK activation: A0A0D2ML01, A0A0D2N906, A0A0D2PP97, A0A0D2Q4Z3, A0A0D2QIX6, A0A0D2QM45, A0A0D2QQ78, A0A0D2R0G2, A0A0D2R7Z4, A0A0D2RHH3, A0A0D2RLH1, A0A0D2RPK9, A0A0D2RQ38, A0A0D2RYL6, A0A0D2SRE3, A0A0D2SWA9, A0A0D2TBU4, A0A0D2TYN7, A0A0D2U2I4, A0A0D2UPK3, A0A0D2VCZ8, A0A0D2VD37, A0A0D2VE20
Mostly uncharacterized, incl. Focadhesin/RST1, and Uncharacterized protein At4g22758-like: A0A0D2ML01, A0A0D2Q4Z3, A0A0D2QIX6, A0A0D2QM45, A0A0D2QQ78, A0A0D2R7Z4, A0A0D2RLH1, A0A0D2RPK9, A0A0D2RQ38, A0A0D2SRE3, A0A0D2TBU4, A0A0D2TYN7, A0A0D2U2I4, A0A0D2UPK3, A0A0D2VCZ8, A0A0D2VD37, A0A0D2VE20
Mixed, incl. Focadhesin/RST1, and Uncharacterized protein At4g22758-like: A0A0D2ML01, A0A0D2Q4Z3, A0A0D2QIX6, A0A0D2QM45, A0A0D2QQ78, A0A0D2R7Z4, A0A0D2RPK9, A0A0D2RQ38, A0A0D2SRE3, A0A0D2U2I4, A0A0D2UPK3
Mixed, incl. Protein of unknown function (DUF2921), and Fruit ripening: A0A0D2ML01, A0A0D2Q4Z3, A0A0D2QM45, A0A0D2RQ38, A0A0D2U2I4, A0A0D2UPK3
Mixed, incl. Transposase-associated domain, and Plant transposase (Ptta/En/Spm family): A0A0D2QGV8, A0A0D2TKY6, A0A0D2U1C7, A0A0D2UGG7, A0A0D2VG74
Mixed, incl. mRNA 3-UTR binding, and Mitochondrial mRNA modification: A0A0D2NSW8, A0A0D2RZM0, A0A0D2U093, A0A0D2UM58, A0A0D2V5B5
Mixed, incl. Protein of unknown function, DUF599, and E3 ubiquitin-protein ligase BOI-like: A0A0D2N0L9, A0A0D2PJH1, A0A0D2QA57, A0A0D2QF96, A0A0D2RSV0, A0A0D2SPG3, A0A0D2SZK4, A0A0D2TII8, A0A0D2UR19, A0A0D2UV89, A0A0D2V427, A0A0D2VEF8, A0A0D2W6D8
Mixed, incl. Protein of unknown function, DUF599: A0A0D2QA57, A0A0D2TII8, A0A0D2UV89, A0A0D2VEF8, A0A0D2W6D8
Regulation of seed germination, and Ligase activity: A0A0D2PJH1, A0A0D2SPG3, A0A0D2SZK4, A0A0D2UR19, A0A0D2V427
Sterile alpha motif., and Dodecanoyl-[acyl-carrier-protein] hydrolase activity: A0A0D2NZB3, A0A0D2PM60, A0A0D2QID6, A0A0D2QRX9, A0A0D2QV40, A0A0D2RG39, A0A0D2RJB7, A0A0D2S6W0, A0A0D2TML7, A0A0D2TNW6, A0A0D2UYI6
Sterile alpha motif., and RNA 3 uridylation: A0A0D2QID6, A0A0D2QV40, A0A0D2RG39, A0A0D2S6W0, A0A0D2UYI6
Cytochrome b6-f complex subunit 6, and Cytochrome B6-F complex subunit 5: A0A0D2LWK6, A0A0D2NXH4, A0A0D2QGM9, A0A0D2RBH7, A0A0D2RUP7, A0A0D2SQM6, PetL, A0A0D2TKQ5
Mostly uncharacterized, incl. Phenazine biosynthesis-like protein, and Mitochondrial import receptor subunit TOM6 homologue, plants: A0A0D2MVQ8, A0A0D2MZJ8, A0A0D2N695, A0A0D2N7J8, A0A0D2NIV5, A0A0D2NMT2, A0A0D2NS59, A0A0D2P8S3, A0A0D2PGG0, A0A0D2PJ15, A0A0D2PKL9, A0A0D2PVT8, A0A0D2PXE5, A0A0D2Q8P8, A0A0D2QCX2, A0A0D2QE26, A0A0D2QE95, A0A0D2QIC2, A0A0D2QMU6, A0A0D2QU10, A0A0D2QUL4, A0A0D2R2X7, A0A0D2R488, A0A0D2R6G7, A0A0D2R907, A0A0D2R9S9, A0A0D2RIV3, A0A0D2RKA0, A0A0D2RL30, A0A0D2RVI7, A0A0D2RWV8, A0A0D2S424, A0A0D2S4D6, A0A0D2S7X5, A0A0D2S8S0, A0A0D2SFI6, A0A0D2SFK7, A0A0D2T865, A0A0D2TDM2, A0A0D2TM77, A0A0D2TPI3, A0A0D2TQL6, A0A0D2TSV3, A0A0D2TTQ0, A0A0D2TXV7, A0A0D2U1C0, A0A0D2U2W6, A0A0D2U5W2, A0A0D2U5Z3, A0A0D2UDJ3, A0A0D2UFY7, A0A0D2UWG4, A0A0D2V510, A0A0D2V962, A0A0D2VAF8, A0A0D2VGP8, A0A0D2VJW2
Mostly uncharacterized, incl. Mitochondrial DNA metabolic process, and PPM-type phosphatase, divalent cation binding: A0A0D2MZJ8, A0A0D2N695, A0A0D2N7J8, A0A0D2NMT2, A0A0D2NS59, A0A0D2PGG0, A0A0D2PJ15, A0A0D2PXE5, A0A0D2QCX2, A0A0D2QMU6, A0A0D2QUL4, A0A0D2R2X7, A0A0D2R6G7, A0A0D2R907, A0A0D2RIV3, A0A0D2RKA0, A0A0D2S7X5, A0A0D2S8S0, A0A0D2TDM2, A0A0D2TM77, A0A0D2TPI3, A0A0D2TSV3, A0A0D2TTQ0, A0A0D2TXV7, A0A0D2U5W2, A0A0D2U5Z3, A0A0D2UDJ3, A0A0D2UFY7, A0A0D2UWG4, A0A0D2V510, A0A0D2VJW2
Mostly uncharacterized, incl. Mitochondrial DNA metabolic process, and DNL zinc finger: A0A0D2MZJ8, A0A0D2N7J8, A0A0D2NMT2, A0A0D2NS59, A0A0D2PGG0, A0A0D2PXE5, A0A0D2QCX2, A0A0D2QMU6, A0A0D2QUL4, A0A0D2RIV3, A0A0D2S8S0, A0A0D2TM77, A0A0D2TPI3, A0A0D2TSV3, A0A0D2TTQ0, A0A0D2TXV7, A0A0D2UWG4, A0A0D2V510, A0A0D2VJW2
Mixed, incl. Ribosomal protein L3, archaeal/eukaryotic type, and Chloroplast outer membrane: A0A0D2PGG0, A0A0D2QMU6, A0A0D2QUL4, A0A0D2TXV7, A0A0D2UWG4, A0A0D2V510
Mixed, incl. DNL zinc finger, and Gdt1 family: A0A0D2MZJ8, A0A0D2N7J8, A0A0D2PXE5, A0A0D2QCX2, A0A0D2TSV3
Mostly uncharacterized, incl. Protein CHAPERONE-LIKE PROTEIN OF POR1-like , and Shikimate kinase: A0A0D2N695, A0A0D2PJ15, A0A0D2R2X7, A0A0D2R6G7, A0A0D2R907, A0A0D2RKA0, A0A0D2S7X5, A0A0D2TDM2, A0A0D2U5W2, A0A0D2U5Z3, A0A0D2UDJ3, A0A0D2UFY7
Mixed, incl. Protein CHAPERONE-LIKE PROTEIN OF POR1-like , and Shikimate kinase: A0A0D2PJ15, A0A0D2R2X7, A0A0D2R907, A0A0D2RKA0, A0A0D2UFY7
Mixed, incl. Phenazine biosynthesis-like protein, and Mitochondrial import receptor subunit TOM6 homologue, plants: A0A0D2MVQ8, A0A0D2NIV5, A0A0D2P8S3, A0A0D2PKL9, A0A0D2PVT8, A0A0D2Q8P8, A0A0D2QE26, A0A0D2QIC2, A0A0D2QU10, A0A0D2R488, A0A0D2R9S9, A0A0D2RL30, A0A0D2RVI7, A0A0D2RWV8, A0A0D2S424, A0A0D2S4D6, A0A0D2SFI6, A0A0D2SFK7, A0A0D2T865, A0A0D2TQL6, A0A0D2U1C0, A0A0D2U2W6, A0A0D2V962, A0A0D2VAF8, A0A0D2VGP8
Mixed, incl. Phenazine biosynthesis-like protein, and Alanine racemase, N-terminal: A0A0D2MVQ8, A0A0D2P8S3, A0A0D2PKL9, A0A0D2QU10, A0A0D2R9S9, A0A0D2RVI7, A0A0D2S4D6, A0A0D2SFI6, A0A0D2SFK7, A0A0D2T865, A0A0D2U1C0, A0A0D2U2W6, A0A0D2VGP8
Alanine racemase, N-terminal, and YGGT family: A0A0D2PKL9, A0A0D2R9S9, A0A0D2S4D6, A0A0D2SFI6, A0A0D2U1C0, A0A0D2VGP8
Mixed, incl. Mitochondrial import receptor subunit TOM6 homologue, plants, and Uncharacterized protein YML079W-like: A0A0D2NIV5, A0A0D2PVT8, A0A0D2Q8P8, A0A0D2QE26, A0A0D2QIC2, A0A0D2R488, A0A0D2RL30, A0A0D2RWV8, A0A0D2S424, A0A0D2TQL6, A0A0D2V962, A0A0D2VAF8
Mixed, incl. Uncharacterized protein YML079W-like, and CLAVATA3/ESR (CLE)-related protein 25/26: A0A0D2NIV5, A0A0D2PVT8, A0A0D2Q8P8, A0A0D2QE26, A0A0D2R488, A0A0D2V962
Mitochondrial import receptor subunit TOM6 homologue, plants, and TraB/PryY-like: A0A0D2QIC2, A0A0D2RWV8, A0A0D2S424, A0A0D2TQL6, A0A0D2VAF8
Mixed, incl. Cold shock domain, and Zinc finger, RanBP2-type superfamily: A0A0D2MC08, A0A0D2MD51, A0A0D2MP34, A0A0D2MRS3, A0A0D2N8L2, A0A0D2NE17, A0A0D2NKF7, A0A0D2P1Q1, A0A0D2P793, A0A0D2P8W6, A0A0D2PZE6, A0A0D2Q1W0, A0A0D2Q2P1, A0A0D2Q4M0, A0A0D2Q7L7, A0A0D2Q932, A0A0D2QK31, A0A0D2QQW3, A0A0D2QR50, A0A0D2QVU5, A0A0D2QW14, A0A0D2QY36, A0A0D2QZ66, A0A0D2QZ82, A0A0D2RHA4, A0A0D2RVT1, A0A0D2SN07, A0A0D2SXP7, A0A0D2SY61, A0A0D2T1B3, A0A0D2T5H7, A0A0D2T8T7, A0A0D2TLG8, A0A0D2TLW9, A0A0D2TRU7, A0A0D2U2G8, A0A0D2U554, A0A0D2U911, A0A0D2UT57, A0A0D2UY91, A0A0D2V0H8, A0A0D2V277, A0A0D2VVS4
Mixed, incl. PLATZ transcription factor, and Ethylene-responsive transcription factor: A0A0D2LRV5, A0A0D2M2X0, A0A0D2M2X4, A0A0D2MQL4, A0A0D2N0Q0, A0A0D2NY16, A0A0D2NZ09, A0A0D2P285, A0A0D2P300, A0A0D2P574, A0A0D2P846, A0A0D2PJ05, A0A0D2PLZ1, A0A0D2PM13, A0A0D2PSI6, A0A0D2PT06, A0A0D2QEK3, A0A0D2QNZ7, A0A0D2QRP4, A0A0D2QSG8, A0A0D2QW44, A0A0D2R159, A0A0D2R192, A0A0D2R5Y6, A0A0D2RED9, A0A0D2RI21, A0A0D2RKS3, A0A0D2RKX2, A0A0D2RQ67, A0A0D2RRU5, A0A0D2S2B8, A0A0D2SD18, A0A0D2SHW0, A0A0D2SI47, A0A0D2SJ30, A0A0D2SPL7, A0A0D2T3M7, A0A0D2T8W2, A0A0D2T9W8, A0A0D2TDR9, A0A0D2TM35, A0A0D2TNZ3, A0A0D2TPP4, A0A0D2TRS9, A0A0D2U2X5, A0A0D2U581, A0A0D2U671, A0A0D2U7U5, A0A0D2U856, A0A0D2UAC2, A0A0D2UEY4, A0A0D2UFK5, A0A0D2ULE3, A0A0D2UQB5, A0A0D2UT95, A0A0D2UWA9, A0A0D2W1R2, A4L9G7_GOSRA
Mixed, incl. Zinc finger, Dof-type, and PLATZ transcription factor: A0A0D2LRV5, A0A0D2MQL4, A0A0D2N0Q0, A0A0D2NY16, A0A0D2NZ09, A0A0D2P285, A0A0D2P300, A0A0D2P574, A0A0D2P846, A0A0D2PJ05, A0A0D2PLZ1, A0A0D2PM13, A0A0D2PSI6, A0A0D2QRP4, A0A0D2QSG8, A0A0D2QW44, A0A0D2R159, A0A0D2R192, A0A0D2R5Y6, A0A0D2RED9, A0A0D2RKS3, A0A0D2RKX2, A0A0D2RQ67, A0A0D2RRU5, A0A0D2S2B8, A0A0D2SHW0, A0A0D2SI47, A0A0D2SJ30, A0A0D2SPL7, A0A0D2T3M7, A0A0D2T8W2, A0A0D2T9W8, A0A0D2TDR9, A0A0D2TM35, A0A0D2TNZ3, A0A0D2TPP4, A0A0D2TRS9, A0A0D2U2X5, A0A0D2U581, A0A0D2U671, A0A0D2U856, A0A0D2UAC2, A0A0D2UFK5, A0A0D2ULE3, A0A0D2UQB5, A0A0D2UT95, A0A0D2UWA9, A0A0D2W1R2, A4L9G7_GOSRA
Mixed, incl. PLATZ transcription factor, and Positive regulation of isoprenoid metabolic process: A0A0D2LRV5, A0A0D2MQL4, A0A0D2N0Q0, A0A0D2NY16, A0A0D2NZ09, A0A0D2P285, A0A0D2P846, A0A0D2PJ05, A0A0D2PLZ1, A0A0D2PM13, A0A0D2PSI6, A0A0D2QRP4, A0A0D2QSG8, A0A0D2QW44, A0A0D2R159, A0A0D2R5Y6, A0A0D2RED9, A0A0D2RKX2, A0A0D2RQ67, A0A0D2RRU5, A0A0D2SHW0, A0A0D2SI47, A0A0D2SJ30, A0A0D2SPL7, A0A0D2T3M7, A0A0D2T8W2, A0A0D2T9W8, A0A0D2TDR9, A0A0D2TM35, A0A0D2TNZ3, A0A0D2TPP4, A0A0D2TRS9, A0A0D2U2X5, A0A0D2U581, A0A0D2U856, A0A0D2UAC2, A0A0D2UFK5, A0A0D2ULE3, A0A0D2UQB5, A0A0D2UT95, A0A0D2W1R2, A4L9G7_GOSRA
Mixed, incl. PLATZ transcription factor, and Positive regulation of isoprenoid metabolic process: A0A0D2LRV5, A0A0D2MQL4, A0A0D2N0Q0, A0A0D2NY16, A0A0D2NZ09, A0A0D2P285, A0A0D2PLZ1, A0A0D2PM13, A0A0D2PSI6, A0A0D2QRP4, A0A0D2QSG8, A0A0D2QW44, A0A0D2R159, A0A0D2RKX2, A0A0D2RQ67, A0A0D2SHW0, A0A0D2SI47, A0A0D2SJ30, A0A0D2SPL7, A0A0D2T3M7, A0A0D2T8W2, A0A0D2T9W8, A0A0D2TDR9, A0A0D2TM35, A0A0D2TNZ3, A0A0D2TPP4, A0A0D2TRS9, A0A0D2U2X5, A0A0D2U581, A0A0D2U856, A0A0D2UAC2, A0A0D2UFK5, A0A0D2ULE3, A0A0D2UQB5, A0A0D2UT95, A0A0D2W1R2, A4L9G7_GOSRA
Mixed, incl. PLATZ transcription factor, and Dof domain, zinc finger: A0A0D2MQL4, A0A0D2NY16, A0A0D2NZ09, A0A0D2P285, A0A0D2PLZ1, A0A0D2PM13, A0A0D2PSI6, A0A0D2QRP4, A0A0D2QSG8, A0A0D2R159, A0A0D2RKX2, A0A0D2RQ67, A0A0D2SHW0, A0A0D2SI47, A0A0D2SJ30, A0A0D2SPL7, A0A0D2T8W2, A0A0D2T9W8, A0A0D2TDR9, A0A0D2TM35, A0A0D2TNZ3, A0A0D2TPP4, A0A0D2TRS9, A0A0D2U2X5, A0A0D2U581, A0A0D2UAC2, A0A0D2UFK5, A0A0D2ULE3, A0A0D2UQB5, A0A0D2W1R2
Mixed, incl. PLATZ transcription factor, and Positive regulation of isoprenoid metabolic process: A0A0D2MQL4, A0A0D2NY16, A0A0D2NZ09, A0A0D2P285, A0A0D2PLZ1, A0A0D2PM13, A0A0D2QRP4, A0A0D2QSG8, A0A0D2R159, A0A0D2RKX2, A0A0D2RQ67, A0A0D2SHW0, A0A0D2SJ30, A0A0D2T9W8, A0A0D2TDR9, A0A0D2TM35, A0A0D2TNZ3, A0A0D2TPP4, A0A0D2TRS9, A0A0D2U2X5, A0A0D2U581, A0A0D2UAC2, A0A0D2W1R2
Mixed, incl. PLATZ transcription factor, and Dof domain, zinc finger: A0A0D2MQL4, A0A0D2NZ09, A0A0D2PLZ1, A0A0D2QRP4, A0A0D2R159, A0A0D2RKX2, A0A0D2SHW0, A0A0D2SJ30, A0A0D2T9W8, A0A0D2TDR9, A0A0D2TNZ3, A0A0D2TPP4, A0A0D2TRS9, A0A0D2U2X5, A0A0D2U581, A0A0D2UAC2, A0A0D2W1R2
